# Exopolysaccharide biosynthesis - Acaryochloris marina
KEGG pathway amr00543
Organism: Acaryochloris marina (Prokaryotes > Bacteria > Cyanobacteriota > Acaryochloris)
Genes are placed on KEGG's reference pathway by orthology. The organism may not use every step.
Class: Metabolism > Glycan biosynthesis and metabolism

Genes:
  AM1_0387: glycosyl transferase, group 1 family protein, putative [K03208]
  AM1_5722: conserved hypothetical protein [K03819; EC 2.3.1.-]
  AM1_5715: glycosyl transferase, group 1 family protein [K16703; EC 2.4.-.-]
  AM1_1906: group 1 glycosyltransferase, putative [K16703; EC 2.4.-.-]
  AM1_1939: probable undecaprenyl-phosphate N-acetylglucosaminyl 1-phosphatetransferase [K02851; EC 2.7.8.33, 2.7.8.35]
  algI (AM1_2185): alginate O-acetylation protein [K19294]
  cysE (AM1_0935): serine O-acetyltransferase [K00640; EC 2.3.1.30]
  cysE (AM1_1002): serine acetyltransferase [K00640; EC 2.3.1.30]
